7,8-dihydroneopterin triphosphate biosynthesis in Pseudoluteimonas lycopersici

Class: Cofactor biosynthesis. Proteins placed by automatic annotation (unreviewed entries).

Sub-pathway: 7,8-dihydroneopterin triphosphate from GTP
Step 1 of 1: GTP cyclohydrolase I (EC 3.5.4.16). Genes: folE2 (FNZ56_04400, A0A516V3S3), folE (FNZ56_09020, A0A516V656)
  GTP + H2O = 7,8-dihydroneopterin 3'-triphosphate + formate + H(+) [RHEA:17473]
